# Protein modification > glycosylation > N-linked glycosylation > dolichol-phosphate-linked oligosaccharide precursor assembly > alpha-1,3-mannosyltransferase (ALG3)

Organism: Vanilla planifolia
Source: MapMan bin assignment (PLAZA 5.0)

Genes assigned to this bin (2):
- HPP92_016892
- HPP92_016896

Identifier: 18.1.1.4.7
Parent bin: Protein modification > glycosylation > N-linked glycosylation > dolichol-phosphate-linked oligosaccharide precursor assembly
